Fatty acid biosynthesis in Alaudala cheleensis

Class: Lipid metabolism. Proteins placed by automatic annotation (unreviewed entries).

Member: 3-hydroxyacyl-[acyl-carrier-protein] dehydratase (EC 4.2.1.59); 3-oxoacyl-[acyl-carrier-protein] reductase (EC 1.1.1.100); beta-ketoacyl-[acyl-carrier-protein] synthase I (EC 2.3.1.41); [acyl-carrier-protein] S-malonyltransferase (EC 2.3.1.39); enoyl-[acyl-carrier-protein] reductase (NADPH, Re-specific) (EC 1.3.1.39); enoyl-[acyl-carrier-protein] reductase (EC 1.3.1.104); oleoyl-[acyl-carrier-protein] hydrolase (EC 3.1.2.14); [acyl-carrier-protein] S-acetyltransferase (EC 2.3.1.38). Genes: Fasn (ALACHE_R15091, A0A7L2C9X0)
  a (3R)-hydroxyacyl-[ACP] = a (2E)-enoyl-[ACP] + H2O [RHEA:13097]
  (3R)-hydroxydecanoyl-[ACP] = (2E)-decenoyl-[ACP] + H2O [RHEA:41860]
  a (3R)-hydroxyacyl-[ACP] + NADP(+) = a 3-oxoacyl-[ACP] + NADPH + H(+) [RHEA:17397]
  a fatty acyl-[ACP] + malonyl-[ACP] + H(+) = a 3-oxoacyl-[ACP] + holo-[ACP] + CO2 [RHEA:22836]
  holo-[ACP] + malonyl-CoA = malonyl-[ACP] + CoA [RHEA:41792]
  tetradecanoyl-[ACP] + malonyl-[ACP] + H(+) = 3-oxohexadecanoyl-[ACP] + holo-[ACP] + CO2 [RHEA:41900]
  hexanoyl-[ACP] + malonyl-[ACP] + H(+) = 3-oxooctanoyl-[ACP] + holo-[ACP] + CO2 [RHEA:41836]
  decanoyl-[ACP] + malonyl-[ACP] + H(+) = 3-oxododecanoyl-[ACP] + holo-[ACP] + CO2 [RHEA:41868]
  dodecanoyl-[ACP] + malonyl-[ACP] + H(+) = 3-oxotetradecanoyl-[ACP] + holo-[ACP] + CO2 [RHEA:41884]
  octanoyl-[ACP] + malonyl-[ACP] + H(+) = 3-oxodecanoyl-[ACP] + holo-[ACP] + CO2 [RHEA:41852]
  butanoyl-[ACP] + malonyl-[ACP] + H(+) = 3-oxohexanoyl-[ACP] + holo-[ACP] + CO2 [RHEA:41820]
  a 2,3-saturated acyl-[ACP] + NADP(+) = a (2E)-enoyl-[ACP] + NADPH + H(+) [RHEA:22564]
  (3R)-hydroxyhexadecanoyl-[ACP] = (2E)-hexadecenoyl-[ACP] + H2O [RHEA:41908]
  (3R)-hydroxyhexanoyl-[ACP] = (2E)-hexenoyl-[ACP] + H2O [RHEA:41828]
  3-oxodecanoyl-[ACP] + NADPH + H(+) = (3R)-hydroxydecanoyl-[ACP] + NADP(+) [RHEA:41856]
  (2E)-butenoyl-[ACP] + NADPH + H(+) = butanoyl-[ACP] + NADP(+) [RHEA:41812]
  (3R)-hydroxytetradecanoyl-[ACP] = (2E)-tetradecenoyl-[ACP] + H2O [RHEA:41892]
  3-oxooctanoyl-[ACP] + NADPH + H(+) = (3R)-hydroxyoctanoyl-[ACP] + NADP(+) [RHEA:41840]
  (3R)-hydroxydodecanoyl-[ACP] = (2E)-dodecenoyl-[ACP] + H2O [RHEA:41876]
  3-oxohexanoyl-[ACP] + NADPH + H(+) = (3R)-hydroxyhexanoyl-[ACP] + NADP(+) [RHEA:41824]
  hexadecanoyl-[ACP] + malonyl-[ACP] + H(+) = 3-oxooctadecanoyl-[ACP] + holo-[ACP] + CO2 [RHEA:41916]
  (3R)-hydroxyoctanoyl-[ACP] = (2E)-octenoyl-[ACP] + H2O [RHEA:41844]
  3-oxohexadecanoyl-[ACP] + NADPH + H(+) = (3R)-hydroxyhexadecanoyl-[ACP] + NADP(+) [RHEA:41904]
  (3R)-hydroxybutanoyl-[ACP] = (2E)-butenoyl-[ACP] + H2O [RHEA:41808]
  3-oxobutanoyl-[ACP] + NADPH + H(+) = (3R)-hydroxybutanoyl-[ACP] + NADP(+) [RHEA:41804]
  3-oxooctadecanoyl-[ACP] + NADPH + H(+) = (3R)-hydroxyoctadecanoyl-[ACP] + NADP(+) [RHEA:41920]
  tetradecanoyl-[ACP] + H2O = tetradecanoate + holo-[ACP] + H(+) [RHEA:30123]
  hexadecanoyl-[ACP] + H2O = hexadecanoate + holo-[ACP] + H(+) [RHEA:41932]
  (2E)-octenoyl-[ACP] + NADPH + H(+) = octanoyl-[ACP] + NADP(+) [RHEA:41848]
  (3R)-hydroxyoctadecanoyl-[ACP] = (2E)-octadecenoyl-[ACP] + H2O [RHEA:41924]
  holo-[ACP] + acetyl-CoA = acetyl-[ACP] + CoA [RHEA:41788]
  acetyl-[ACP] + malonyl-[ACP] + H(+) = 3-oxobutanoyl-[ACP] + holo-[ACP] + CO2 [RHEA:41800]
  3-oxotetradecanoyl-[ACP] + NADPH + H(+) = (3R)-hydroxytetradecanoyl-[ACP] + NADP(+) [RHEA:41888]
  (2E)-tetradecenoyl-[ACP] + NADPH + H(+) = tetradecanoyl-[ACP] + NADP(+) [RHEA:41896]
  (2E)-decenoyl-[ACP] + NADPH + H(+) = decanoyl-[ACP] + NADP(+) [RHEA:41864]
  (2E)-dodecenoyl-[ACP] + NADPH + H(+) = dodecanoyl-[ACP] + NADP(+) [RHEA:41880]
  (2E)-hexenoyl-[ACP] + NADPH + H(+) = hexanoyl-[ACP] + NADP(+) [RHEA:41832]
  (2E)-hexadecenoyl-[ACP] + NADPH + H(+) = hexadecanoyl-[ACP] + NADP(+) [RHEA:41912]
  3-oxododecanoyl-[ACP] + NADPH + H(+) = (3R)-hydroxydodecanoyl-[ACP] + NADP(+) [RHEA:41872]
  (2E)-octadecenoyl-[ACP] + NADPH + H(+) = octadecanoyl-[ACP] + NADP(+) [RHEA:41928]
Member: [acyl-carrier-protein] S-malonyltransferase (EC 2.3.1.39). Genes: Sdno (ALACHE_R07228, A0A7L2BHX0), Mcat (ALACHE_R12507, A0A7L2BTU7)
  holo-[ACP] + malonyl-CoA = malonyl-[ACP] + CoA [RHEA:41792]
Member: very-long-chain (3R)-3-hydroxyacyl-CoA dehydratase (EC 4.2.1.134). Genes: Hacd3 (ALACHE_R11003, A0A7L2BZE9), Hacd2 (ALACHE_R09232, A0A7L2C0Z6), Hacd4 (ALACHE_R08172, A0A7L2C946), Hacd1 (ALACHE_R02265, A0A7L2CGV8)
  a very-long-chain (3R)-3-hydroxyacyl-CoA = a very-long-chain (2E)-enoyl-CoA + H2O [RHEA:45812]
  (3R)-hydroxyhexadecanoyl-CoA = (2E)-hexadecenoyl-CoA + H2O [RHEA:39159]
